Organism: Mucinivorans hirudinis. Proteins placed by automatic annotation (unreviewed entries).

Other members. Genes: BN938_1667 (A0A060R8H1)

Pathway: methylamine degradation (one-carbon metabolism) in Mucinivorans hirudinis.
